Isopentenyl diphosphate biosynthesis via DXP pathway in Paracoccus zhejiangensis

Class: Isoprenoid biosynthesis. Proteins placed by automatic annotation (unreviewed entries).

Sub-pathway: isopentenyl diphosphate from 1-deoxy-D-xylulose 5-phosphate
Step 1 of 6: 1-deoxy-D-xylulose-5-phosphate reductoisomerase (EC 1.1.1.267). Genes: dxr (CX676_05000, A0A2H5EWC1)
  2-C-methyl-D-erythritol 4-phosphate + NADP(+) = 1-deoxy-D-xylulose 5-phosphate + NADPH + H(+) [RHEA:13717]
Step 3 of 6: 4-(cytidine 5'-diphospho)-2-C-methyl-D-erythritol kinase (EC 2.7.1.148). Genes: ispE (CX676_12145, A0A2H5EZV6)
  4-CDP-2-C-methyl-D-erythritol + ATP = 4-CDP-2-C-methyl-D-erythritol 2-phosphate + ADP + H(+) [RHEA:18437]
Step 4 of 6: 2-C-methyl-D-erythritol 2,4-cyclodiphosphate synthase (EC 4.6.1.12); 2-C-methyl-D-erythritol 4-phosphate cytidylyltransferase (EC 2.7.7.60). Genes: ispDF (CX676_03005, A0A2H5EVE3)
  4-CDP-2-C-methyl-D-erythritol 2-phosphate = 2-C-methyl-D-erythritol 2,4-cyclic diphosphate + CMP [RHEA:23864]
  2-C-methyl-D-erythritol 4-phosphate + CTP + H(+) = 4-CDP-2-C-methyl-D-erythritol + diphosphate [RHEA:13429]
Step 5 of 6: (E)-4-hydroxy-3-methylbut-2-enyl-diphosphate synthase (flavodoxin) (EC 1.17.7.3). Genes: ispG (CX676_06960, A0A2H5F3U5)
  (2E)-4-hydroxy-3-methylbut-2-enyl diphosphate + oxidized [flavodoxin] + H2O + 2 H(+) = 2-C-methyl-D-erythritol 2,4-cyclic diphosphate + reduced [flavodoxin] [RHEA:43604]
Step 6 of 6: 4-hydroxy-3-methylbut-2-enyl diphosphate reductase (EC 1.17.7.4). Genes: ispH (CX676_08075, A0A2H5EXT9)
  dimethylallyl diphosphate + 2 oxidized [2Fe-2S]-[ferredoxin] + H2O = (2E)-4-hydroxy-3-methylbut-2-enyl diphosphate + 2 reduced [2Fe-2S]-[ferredoxin] + 2 H(+) [RHEA:24825]
  isopentenyl diphosphate + 2 oxidized [2Fe-2S]-[ferredoxin] + H2O = (2E)-4-hydroxy-3-methylbut-2-enyl diphosphate + 2 reduced [2Fe-2S]-[ferredoxin] + 2 H(+) [RHEA:24488]
